One subsystem of EMBL GEMs Friedmanniella luteola DSM 21741, a genome-scale metabolic model of Friedmanniella luteola DSM 21741: 5 reactions and 3 genes.
The model file names no subsystems; reactions are grouped by the subsystem or pathway that their identifiers have in BiGG, VMH, KEGG or MetaCyc, so a group may be only a fragment of its pathway.

reaction | equation | compartment | EC | gene rule | PMID
Acetyl CoA C acyltransferase  decanoyl CoA | Acetyl-CoA + Decanoyl CoA ⇌ 3-Oxododecanoyl-CoA + CoA | cytosol | 2.3.1.16 | WP_091414013.1 | -
Acetyl CoA C acyltransferase  dodecanoyl CoA | Acetyl-CoA + Dodecanoyl CoA n C120CoA ⇌ 3-Oxotetradecanoyl-CoA + CoA | cytosol | - | WP_091414013.1 | -
Acyl CoA dehydrogenase  2 methylbutnoyl CoA | O2 + 2 2-Methylbutanoyl-CoA → 2 H2O + 2 Trans-2-Methylbut-2-enoyl-CoA | cytosol | 1.3.99.2 | WP_091415146.1 | -
Acyl CoA dehydrogenase  decanoyl CoA | NAD+ + Decanoyl CoA ⇌ Trans-Dec-2-enoyl-CoA + H+ + NADH | cytosol | 1.1.1, 1.3.99.3 | WP_091409774.1 | -
Acyl CoA dehydrogenase  dodecanoyl CoA | NAD+ + Dodecanoyl CoA n C120CoA ⇌ H+ + NADH + Trans Dodec 2 enoyl CoA | cytosol | - | WP_091409774.1 | -

Subsystem: Lipids